Pathway: ABC transporters - Streptomyces moderatus
KEGG pathway smod02010
Organism: Streptomyces moderatus (Prokaryotes > Bacteria > Actinomycetota > Streptomyces)
Derived from the reference map by orthology, which does not show that the pathway is active here.
Only part of this genome's gene assignments is listed here.
Class: Environmental Information Processing > Membrane transport

## Interactions and regulation (reference wiring, genes placed by orthology)
* Key: -> activation, -| inhibition, => induced expression, =| repressed expression, --- binding, -+- dissociation, ..> indirect effect, -/- lost interaction, ... state change.
* Orthophosphate is linked to the complex of pstB + pstA + pstC (relation type not given)
* Oleandomycin is linked to POD33_16790 [oleC5] (relation type not given)
* Maltose/Maltodextrin is linked to ugpC (relation type not given)
* Betaine/Choline/L-Proline is linked to POD33_27430 [proW] (relation type not given)
* Betaine/Choline/L-Proline is linked to POD33_23950 [opuC] (relation type not given)
* Galactose oligosaccharide/Cyclomaltodextrin/Maltodextrin is linked to ugpC (relation type not given)
* L-Valine/L-Leucine/L-Isoleucine is linked to the complex of POD33_01635 [livG] + POD33_13780 [livK] (relation type not given)
* Melibiose/Raffinose/Isomaltotriose is linked to ugpC (relation type not given)
* Mannitol/D-Sorbitol is linked to ugpC (relation type not given)
* D-Methionine is linked to POD33_27755 [metQ] (relation type not given)
* Sucrose/Maltose/alpha,alpha-Trehalose is linked to the complex of ugpC + POD33_07540 [aglF] (relation type not given)
* alpha,alpha-Trehalose/Maltose is linked to POD33_33975 [thuF] (relation type not given)
* N-Acetyl-D-glucosamine is linked to ngcE (relation type not given)
* Cellobiose is linked to the complex of ugpC + POD33_06595 [cebG]/POD33_32980 [cebG] + POD33_32990 [cebE] (relation type not given)
* alpha-1,5-L-Arabinobiose/alpha-1,5-L-Arabinotriose/alpha-1,5-L-Arabinotetraose is linked to ugpC (relation type not given)
* Chitobiose is linked to the complex of POD33_19510 [dasC] + POD33_19505 [dasB] + ugpC (relation type not given)
* Phospholipid is linked to the complex of POD33_03185 [mlaF] + POD33_03195 [mlaE] + POD33_03200 [mlaD]/POD33_03210 [mlaD]/POD33_03215 [mlaD] (relation type not given)
* Coelichelin/Fe-enterobactin is linked to the complex of POD33_31365 [fagD] + POD33_26370 [fepC] + POD33_26365 [fepG] (relation type not given)
* D-Glucose/D-Mannose is linked to ugpC (relation type not given)
* Adenosine/Inosine/Uridine is linked to POD33_17700 [bmpA] (relation type not given)
* D-Xylose is linked to the complex of POD33_23500 [xylH] + POD33_15885 [xylF]/POD33_23490 [xylF] (relation type not given)
* AI-2/D-Ribose/D-Xylose is linked to the complex of POD33_26155 [rbsC] + POD33_06235 [rbsB]/POD33_26160 [rbsB] (relation type not given)
* Cobalt ion is linked to cbiQ (relation type not given)
* Nickel is linked to cbiQ (relation type not given)
* D-Rhamnose is linked to the complex of POD33_36370 [rhaQ] + rhaS (relation type not given)

## Genes
* POD33_01635: ABC transporter ATP-binding protein [K01995]
* POD33_13780: ABC transporter substrate-binding protein [K01999]
* POD33_27430: ABC transporter permease/substrate binding protein [K02001]
* cbiQ (POD33_14785): cobalt/nickel transport system permease protein [K02008]
* cbiQ (POD33_25655): cobalt/nickel transport system permease protein [K02008]
* pstB (POD33_12640): phosphate ABC transporter ATP-binding protein PstB [K02036; EC 7.3.2.1]
* pstC (POD33_12650): phosphate transport system permease protein [K02037]
* pstA (POD33_12645): phosphate transport system permease protein [K02038]
* POD33_03185: ABC transporter ATP-binding protein [K02065]
* POD33_03195: ABC transporter permease [K02066]
* POD33_03200: MCE family protein [K02067]
* POD33_03210: MCE family protein [K02067]
* POD33_03215: MCE family protein [K02067]
* POD33_27755: MetQ/NlpA family ABC transporter substrate-binding protein [K02073]
* POD33_23950: ABC transporter substrate-binding protein [K05845]
* rbsD (POD33_06245): D-ribose pyranase [K06726; EC 5.4.99.62]
* POD33_17700: BMP family ABC transporter substrate-binding protein [K07335]
* ftsX (POD33_07495): cell division transport system permease protein [K09811]
* ftsE (POD33_07500): cell division transport system ATP-binding protein [K09812]
* ugpC (POD33_13085): sn-glycerol-3-phosphate ABC transporter ATP-binding protein UgpC [K10112; EC 7.5.2.-]
* ngcE (POD33_23470): N-acetylglucosamine transport system substrate-binding protein [K10200]
* POD33_07540: sugar ABC transporter permease [K10233]
* POD33_33975: sugar ABC transporter permease [K10237]
* POD33_32990: extracellular solute-binding protein [K10240]
* POD33_06595: carbohydrate ABC transporter permease [K10242]
* POD33_32980: carbohydrate ABC transporter permease [K10242]
* POD33_06235: substrate-binding domain-containing protein [K10439]
* POD33_26160: substrate-binding domain-containing protein [K10439]
* POD33_26155: ABC transporter permease [K10440]
* POD33_15885: substrate-binding domain-containing protein [K10543]
* POD33_23490: substrate-binding domain-containing protein [K10543]
* POD33_23500: sugar ABC transporter permease [K10544]
* chvE (POD33_04055): putative multiple sugar transport system substrate-binding protein [K10546]
* gguB (POD33_04065): putative multiple sugar transport system permease protein [K10547]
* gguA (POD33_04060): putative multiple sugar transport system ATP-binding protein [K10548; EC 7.5.2.-]
* rhaS (POD33_36375): rhamnose transport system substrate-binding protein [K10559]
* POD33_36370: ABC transporter permease [K10561]
* cydD (POD33_09045): ATP-binding cassette, subfamily C, bacterial CydCD [K16014]
* POD33_19505: sugar ABC transporter permease [K17330]
* POD33_19510: carbohydrate ABC transporter permease [K17331]
* POD33_16790: ABC transporter permease [K18233]
* POD33_26365: iron chelate uptake ABC transporter family permease subunit [K23187]
* POD33_26370: ABC transporter ATP-binding protein [K23188; EC 7.2.2.17, 7.2.2.-]
* POD33_31365: iron-siderophore ABC transporter substrate-binding protein [K25286]
